AMP biosynthesis via salvage pathway in Candidatus Pantoea carbekii

Class: Purine metabolism. Proteins placed by automatic annotation (unreviewed entries).

Sub-pathway: AMP from ADP
Step 1 of 1: adenylate kinase (EC 2.7.4.3). Genes: adk (HHS_07820, U3U8E2)
  AMP + ATP = 2 ADP [RHEA:12973]
